Arginine and proline metabolism in Desulfovibrio vulgaris str Hildenborough
Subsystem of EMBL GEMs Desulfovibrio vulgaris str Hildenborough, a genome-scale metabolic model of Desulfovibrio vulgaris str Hildenborough. It holds 25 reactions and 22 genes.
The model file names no subsystems; reactions are grouped by the subsystem or pathway that their identifiers have in BiGG, VMH, KEGG or MetaCyc, so a group may be only a fragment of its pathway.

1. Acetylornithine deacetylase, EC 3.5.1.16
   N2-Acetyl-L-ornithine + H2O → Acetate + Ornithine  (cytosol)
   Genes: YP_011045.1

2. Ornithine carbamoyltransferase, EC 2.1.3.3
   Carbamoyl phosphate + Ornithine ⇌ L-Citrulline + H+ + Phosphate  (cytosol)
   Genes: YP_010317.1

3. Argininosuccinate synthase, EC 6.3.4.5
   L-Aspartate + ATP + L-Citrulline → AMP + N(omega)-(L-Arginino)succinate + H+ + Diphosphate  (cytosol)
   Genes: YP_010316.1

4. Argininosuccinate lyase, EC 4.3.2.1
   N(omega)-(L-Arginino)succinate ⇌ L-Arginine + Fumarate  (cytosol)
   Genes: YP_010315.1

5. Arginine decarboxylase, EC 4.1.1.19
   L-Arginine + H+ → Agmatine + CO2  (cytosol)
   Genes: YP_009641.1

6. Agmatinase, EC 3.5.3.11
   Agmatine + H2O → Putrescine + Urea  (cytosol)
   Genes: YP_009645.1

7. Aminopeptidase (pro-gly)
   H2O + L-Prolinylglycine → Glycine + L-Proline  (cytosol)
   Genes: YP_009639.1

8. Carbamoyl-phosphate synthase (glutamine-hydrolysing), EC 6.3.5.5
   2 ATP + L-Glutamine + H2O + Bicarbonate → 2 ADP + Carbamoyl phosphate + L-Glutamate + 2 H+ + Phosphate  (cytosol)
   Genes: YP_009387.1 or (YP_009387.1 and YP_012324.1)

9. N-acetylglutamate synthase, EC 2.3.1.1
   Acetyl-CoA + L-Glutamate → N-Acetyl-L-glutamate + CoA + H+  (cytosol)
   Genes: YP_010044.1 or YP_010806.1

10. Acetylglutamate kinase, EC 2.7.2.8
   N-Acetyl-L-glutamate + ATP → N-Acetyl-L-glutamyl 5-phosphate + ADP  (cytosol)
   Genes: YP_010685.1

11. N-acetyl-g-glutamyl-phosphate reductase, EC 1.2.1.38
   N-Acetyl-L-glutamate 5-semialdehyde + NADP+ + Phosphate ⇌ N-Acetyl-L-glutamyl 5-phosphate + H+ + NADPH  (cytosol)
   Genes: YP_009715.1

12. Acetylornithine transaminase, EC 2.6.1.11
   N2-Acetyl-L-ornithine + 2-Oxoglutarate ⇌ N-Acetyl-L-glutamate 5-semialdehyde + L-Glutamate  (cytosol)
   Genes: YP_011560.1

13. Glutamate 5-kinase, EC 2.7.2.11
   ATP + L-Glutamate → ADP + L-Glutamate 5-phosphate  (cytosol)
   Genes: YP_010151.1

14. Glutamate-5-semialdehyde dehydrogenase, EC 1.2.1.41
   L-Glutamate 5-phosphate + H+ + NADPH → L-Glutamate 5-semialdehyde + NADP+ + Phosphate  (cytosol)
   Genes: YP_011170.1

15. L-glutamate 5-semialdehyde dehydratase (spontaneous)
   L-Glutamate 5-semialdehyde → 1-Pyrroline-5-carboxylate + H+ + H2O  (cytosol)
   Genes: none (spontaneous)

16. 1-pyrroline-5-carboxylate dehydrogenase, EC 1.5.1.12
   1-Pyrroline-5-carboxylate + 2 H2O + NAD+ → L-Glutamate + H+ + NADH  (cytosol)
   Genes: YP_012527.1

17. 2-keto-4-methylthiobutyrate transamination, EC 2.6.1.5, 2.6.1.57
   L-Glutamate + 2-keto-4-methylthiobutyrate → 2-Oxoglutarate + L-Methionine  (cytosol)
   Genes: YP_009393.1

18. 4-aminobutyrate transaminase, EC 2.6.1.19
   4-Aminobutanoate + 2-Oxoglutarate → L-Glutamate + Succinic semialdehyde  (cytosol)
   Genes: YP_012378.1

19. Succinate-semialdehyde dehydrogenase (NAD), EC 1.2.1.24
   H2O + NAD+ + Succinic semialdehyde → 2 H+ + NADH + Succinate  (cytosol)
   Genes: YP_012503.1

20. Succinate-semialdehyde dehydrogenase (NADP), EC 1.2.1.79
   H2O + NADP+ + Succinic semialdehyde → 2 H+ + NADPH + Succinate  (cytosol)
   Genes: YP_012503.1

21. Pyrroline-5-carboxylate reductase, EC 1.5.1.2
   1-Pyrroline-5-carboxylate + 2 H+ + NADPH → NADP+ + L-Proline  (cytosol)
   Genes: YP_011545.1

22. 5-methylthioribose kinase, EC 2.7.1.100
   5-Methylthio-D-ribose + ATP → ADP + H+ + 5-Methylthio-5-deoxy-D-ribose 1-phosphate  (cytosol)

23. 5-methylthioribose-1-phosphate isomerase, EC 5.3.1.23
   5-Methylthio-5-deoxy-D-ribose 1-phosphate ⇌ 5-Methylthio-5-deoxy-D-ribulose 1-phosphate  (cytosol)
   Genes: YP_009309.1

24. 5-Methylthio-5-deoxy-D-ribulose 1-phosphate dehydratase, EC 4.2.1.109
   5-Methylthio-5-deoxy-D-ribulose 1-phosphate → H2O + 2,3-diketo-5-methylthio-1-phosphopentane  (cytosol)

25. 2,3-diketo-5-methylthio-1-phosphopentane degradation reaction
   3 H2O + 2 NAD+ + 2,3-diketo-5-methylthio-1-phosphopentane → Formate + 4 H+ + 2 NADH + Phosphate + 2-keto-4-methylthiobutyrate  (cytosol)

Genes: YP_012378.1, YP_010685.1, YP_010044.1, YP_010806.1, YP_011045.1, YP_011560.1, YP_009645.1, YP_009715.1, YP_009639.1, YP_009641.1, YP_010315.1, YP_010316.1, YP_009387.1, YP_012324.1, YP_011170.1, YP_010151.1, YP_009309.1, YP_010317.1, YP_012527.1, YP_011545.1, YP_012503.1, YP_009393.1